Triacylglycerol biosynthesis in Piloderma croceum F 1598

Class: Glycerolipid metabolism. Proteins placed by automatic annotation (unreviewed entries).

Member: diacylglycerol O-acyltransferase (EC 2.3.1.20). Genes: PILCRDRAFT_174692 (A0A0C3G1P8)
  an acyl-CoA + a 1,2-diacyl-sn-glycerol = a triacyl-sn-glycerol + CoA [RHEA:10868]
